Pathway: Cyanoamino acid metabolism - Erythrobacter mangrovi
KEGG pathway emv00460
Organism: Erythrobacter mangrovi (Prokaryotes > Bacteria > Alphaproteobacteria > Erythrobacter)
Derived from the reference map by orthology, which does not show that the pathway is active here.
Only part of this genome's gene assignments is listed here.
Class: Metabolism > Metabolism of other amino acids

[Reactions]
  alpha-Aminopropiononitrile => Alanine. alpha-Aminopropiononitrile + 2 H2O <=> Alanine + Ammonia (R03542, EC 3.5.5.1). Catalysed by nitrilase: HQR01_04175, HQR01_10800.
  gamma-Amino-gamma-cyanobutanoate => Glutamate. gamma-Amino-gamma-cyanobutanoate + 2 H2O <=> Glutamate + Ammonia (R01887, EC 3.5.5.1). Catalysed by nitrilase: HQR01_04175, HQR01_10800.
  L-Asparagine => L-Aspartate. L-Asparagine + H2O <=> L-Aspartate + Ammonia (R00485, EC 3.5.1.1). Catalysed by L-asparaginase: HQR01_01080; L-asparaginase / beta-aspartyl-peptidase: HQR01_03695.
  3-Cyano-L-alanine => gamma-Glutamyl-beta-cyanoalanine. 3-Cyano-L-alanine + L-Glutamate <=> gamma-Glutamyl-beta-cyanoalanine + H2O (R03970, EC 2.3.2.2). Catalysed by gamma-glutamyltranspeptidase / glutathione hydrolase: HQR01_05515.
  3-Aminopropiononitrile => gamma-Glutamyl-beta-aminopropiononitrile. 3-Aminopropiononitrile + L-Glutamate <=> gamma-Glutamyl-beta-aminopropiononitrile + H2O (R03971, EC 2.3.2.2). Catalysed by gamma-glutamyltranspeptidase / glutathione hydrolase: HQR01_05515.
  Dhurrin => (S)-4-Hydroxymandelonitrile. Dhurrin + H2O <=> (S)-4-Hydroxymandelonitrile + beta-D-Glucose (R10035, EC 3.2.1.21). Catalysed by beta-glucosidase: HQR01_12725, HQR01_14490.
  Glycine <=> L-Serine. 5,10-Methylenetetrahydrofolate + Glycine + H2O <=> Tetrahydrofolate + L-Serine (R00945, EC 2.1.2.1). Catalysed by glycine hydroxymethyltransferase: HQR01_09050.
  Prunasin => Mandelonitrile. Prunasin + H2O <=> Mandelonitrile + D-Glucose (R02558, EC 3.2.1.21). Catalysed by beta-glucosidase: HQR01_12725, HQR01_14490.
  Amygdalin => Prunasin. Prunasin + D-Glucose <=> Amygdalin + H2O (R02985, EC 3.2.1.21). Catalysed by beta-glucosidase: HQR01_12725, HQR01_14490.
  Lotaustralin => (2R)-2-Hydroxy-2-methylbutanenitrile. Lotaustralin + H2O <=> (2R)-2-Hydroxy-2-methylbutanenitrile + beta-D-Glucose (R10039, EC 3.2.1.21). Catalysed by beta-glucosidase: HQR01_12725, HQR01_14490.
  Linamarin => Acetone cyanohydrin. Linamarin + H2O <=> Acetone cyanohydrin + beta-D-Glucose (R10040, EC 3.2.1.21). Catalysed by beta-glucosidase: HQR01_12725, HQR01_14490.
